Protein lipoylation via exogenous pathway in Ureibacillus manganicus DSM 26584

Class: Protein modification. Proteins placed by automatic annotation (unreviewed entries).

Sub-pathway: protein N(6)-(lipoyl)lysine from lipoate
Step 1 of 2: lipoate--protein ligase (EC 6.3.1.20). Genes: CD29_12965 (A0A0A3I5T2)
  L-lysyl-[lipoyl-carrier protein] + (R)-lipoate + ATP = N(6)-[(R)-lipoyl]-L-lysyl-[lipoyl-carrier protein] + AMP + diphosphate + H(+) [RHEA:49288]
